Organism: Mus musculus (translated from human by orthology)
Evidence: text mining, prediction, high-throughput screens or automatic expansion of pathway diagrams; not curated as such by hand

Text-mined or predicted regulation:
1. Kcnip3 induces transcription of [this gene product] [ExTRI; PMID 11331593, 21564512]
2. Ahr induces transcription of [this gene product] [GEREDB; PMID 18037991]
3. Atf2 (Cyclic AMP-dependent transcription factor ATF-2) induces transcription of [this gene product] [ExTRI; PMID 19304750]
4. Tfdp2 induces transcription of [this gene product] [ExTRI; PMID 11196700]
5. Transcription factors without a cited paper, each regulates transcription of [this gene product]: Cebpa, Ctcf, E2f4, Foxa1, Foxp1, Spi1, Stat1, Tfap2c [PAZAR, DoRothEA confidence D]; Mbd3 [ReMap, DoRothEA confidence D]

Target: Hrk
Identifier: P62816
Protein name: Activator of apoptosis harakiri